Gluconeogenesis in Stappia indica PHM037

Genome GCF_009789575.1 (Alphaproteobacteria); 3 of 6 orthologous groups present.

- PpsA, Phosphoenolpyruvate synthase/pyruvate phosphate dikinase (COG0574; EC 2.7.9.1;EC 2.7.9.2): GH266_RS05475 (WP_158192997.1, 890 aa)
  pyruvate + phosphate + ATP = phosphoenolpyruvate + AMP + diphosphate + H(+); pyruvate + ATP + H2O = phosphoenolpyruvate + AMP + phosphate + 2 H(+)
- PckA, Phosphoenolpyruvate carboxykinase, ATP-dependent (COG1866; EC 4.1.1.49): GH266_RS15640 (WP_158194656.1, 537 aa)
  oxaloacetate + ATP = phosphoenolpyruvate + ADP + CO2
- SuhB, Archaeal fructose-1,6-bisphosphatase (COG0483; EC 3.1.3.11): GH266_RS08375 (WP_158193483.1, 278 aa), GH266_RS10165 (WP_158193810.1, 264 aa), GH266_RS10410 (WP_158193848.1, 263 aa), GH266_RS18300 (WP_158195103.1, 268 aa)
  beta-D-fructose 1,6-bisphosphate + H2O = beta-D-fructose 6-phosphate + phosphate
Not found in this genome: PckG (COG1274), Fbp (COG0158), FbpC (COG3855)
